Organism: Hordeum vulgare
Source: MapMan bin assignment (PLAZA 5.0)

Genes assigned to this bin (1):
- Horvu_MOREX_4H01G344700

MapMan bin: Cell wall organisation > pectin > rhamnogalacturonan I > modification and degradation > rhamnogalacturonan-I galactose oxidase (RUBY)
Identifier: 21.3.2.2.1
Parent bin: Cell wall organisation > pectin > rhamnogalacturonan I > modification and degradation
